A KEGG organism pathway
Organism: Devosia oryziradicis (Prokaryotes > Bacteria > Alphaproteobacteria > Devosia)
Projected from a reference pathway through KEGG orthologs, so not all of it need apply to this organism.

## Reaction sequence 1
1) Propanoyl-CoA => (S)-Methylmalonyl-CoA. ATP + Propanoyl-CoA + HCO3- <=> ADP + Orthophosphate + (S)-Methylmalonyl-CoA (R01859, EC 6.4.1.3). Catalysed by propionyl-CoA carboxylase alpha subunit: JI749_00990; propionyl-CoA carboxylase beta subunit: JI749_00980.
2) (S)-Methylmalonyl-CoA <=> (R)-Methylmalonyl-CoA. (R)-Methylmalonyl-CoA <=> (S)-Methylmalonyl-CoA (R02765, EC 5.1.99.1). Catalysed by methylmalonyl-CoA/ethylmalonyl-CoA epimerase: mce (JI749_01000).
3) (R)-Methylmalonyl-CoA <=> Succinyl-CoA (R00833, EC 5.4.99.2). Catalysed by methylmalonyl-CoA mutase: scpA (JI749_00995).

## Further reactions
Propenoyl-CoA <=> 3-Hydroxypropionyl-CoA. 3-Hydroxypropionyl-CoA <=> Propenoyl-CoA + H2O (R03045, EC 4.2.1.17). Catalysed by 3-hydroxyacyl-CoA dehydrogenase / enoyl-CoA hydratase / 3-hydroxybutyryl-CoA epimerase: JI749_05435.
3-Oxopropanoate => Acetyl-CoA. 3-Oxopropanoate + CoA + NAD+ <=> Acetyl-CoA + CO2 + NADH + H+ (R00705, EC 1.2.1.18, 1.2.1.27). Catalysed by malonate-semialdehyde dehydrogenase (acetylating) / methylmalonate-semialdehyde dehydrogenase: JI749_01865, JI749_08165.
3-Oxopropanoate => Acetyl-CoA. 3-Oxopropanoate + CoA + NADP+ <=> Acetyl-CoA + CO2 + NADPH + H+ (R00706, EC 1.2.1.18). Catalysed by malonate-semialdehyde dehydrogenase (acetylating) / methylmalonate-semialdehyde dehydrogenase: JI749_01865, JI749_08165.
(Z)-But-2-ene-1,2,3-tricarboxylate <=> (2S,3R)-3-Hydroxybutane-1,2,3-tricarboxylate. (2S,3R)-3-Hydroxybutane-1,2,3-tricarboxylate <=> (Z)-But-2-ene-1,2,3-tricarboxylate + H2O (R04425, EC 4.2.1.99). Catalysed by aconitate hydratase A / 2-methylisocitrate dehydratase: acnA (JI749_03050).
Propanoyl-CoA <=> Propionyladenylate. Propionyladenylate + CoA <=> AMP + Propanoyl-CoA (R00926, EC 6.2.1.1). Catalysed by acetyl-CoA synthetase: acs (JI749_09480).
Propionyladenylate <=> Propanoate. ATP + Propanoate <=> Diphosphate + Propionyladenylate (R01354, EC 6.2.1.1). Catalysed by acetyl-CoA synthetase: acs.
Enzyme N6-(dihydrolipoyl)lysine => Enzyme N6-(lipoyl)lysine. Enzyme N6-(dihydrolipoyl)lysine + NAD+ <=> Enzyme N6-(lipoyl)lysine + NADH + H+ (R07618, EC 1.8.1.4). Catalysed by dihydrolipoyl dehydrogenase: JI749_06880, lpdA (JI749_11540).
Propenoyl-CoA => Propanoyl-CoA. Propanoyl-CoA + NADP+ <=> Propenoyl-CoA + NADPH + H+ (R00919, EC 1.3.1.-). Catalysed by acrylyl-CoA reductase (NADPH): JI749_00580.
3-Oxopropanoate <=> beta-Alanine. L-Alanine + 3-Oxopropanoate <=> Pyruvate + beta-Alanine (R00907, EC 2.6.1.18). Catalysed by beta-alanine--pyruvate transaminase: JI749_01870.
Acetyl-CoA => Malonyl-CoA. ATP + Acetyl-CoA + HCO3- <=> ADP + Orthophosphate + Malonyl-CoA (R00742, EC 6.4.1.2). Catalysed by acetyl-CoA carboxylase, biotin carboxylase subunit: accC (JI749_12255); acetyl-CoA carboxylase carboxyl transferase subunit alpha: JI749_04600; acetyl-CoA carboxylase carboxyl transferase subunit beta: JI749_01715; acetyl-CoA carboxylase biotin carboxyl carrier protein: accB (JI749_12250).
(S)-Methylmalonate semialdehyde => Propanoyl-CoA. (S)-Methylmalonate semialdehyde + CoA + NAD+ <=> Propanoyl-CoA + CO2 + NADH + H+ (R00935, EC 1.2.1.27). Catalysed by malonate-semialdehyde dehydrogenase (acetylating) / methylmalonate-semialdehyde dehydrogenase: JI749_01865, JI749_08165.
Succinate <=> Succinyl-CoA. ATP + Succinate + CoA <=> ADP + Orthophosphate + Succinyl-CoA (R00405, EC 6.2.1.5). Catalysed by succinyl-CoA synthetase alpha subunit: sucD (JI749_06845); succinyl-CoA synthetase beta subunit: sucC (JI749_06835).
Glycerone phosphate => Methylglyoxal. Glycerone phosphate <=> Methylglyoxal + Orthophosphate (R01016, EC 4.2.3.3). Catalysed by methylglyoxal synthase: JI749_04140.

## Compounds on the reference map, across all species
Acetyl-CoA; Succinate; Thiamin diphosphate; Malonyl-CoA; Succinyl-CoA; beta-Alanine; Propanoyl-CoA; 2-Oxobutanoate; Glycerone phosphate; Propanoate; (S)-Lactate; 3-Oxopropanoate; (S)-Lactaldehyde; Propanal; Acrylic acid; Methylglyoxal; Propane-1,2-diol; (S)-Methylmalonyl-CoA; Propynoate; Lactoyl-CoA; Propenoyl-CoA; 3-Hydroxypropanoate; (R)-Methylmalonyl-CoA; Methylmalonate; 2-Methylcitrate; beta-Alanyl-CoA; Propanoyl phosphate; (Z)-But-2-ene-1,2,3-tricarboxylate; (2S,3R)-3-Hydroxybutane-1,2,3-tricarboxylate; Hydroxyacetone; 3-Hydroxypropionyl-CoA; Propane-1-ol; Propionyladenylate; 2-Hydroxybutanoic acid; 3-Oxopropionyl-CoA; (S)-Methylmalonate semialdehyde; Enzyme N6-(lipoyl)lysine; Enzyme N6-(dihydrolipoyl)lysine; 2-(alpha-Hydroxypropyl)thiamine diphosphate; Enzyme N6-(S-propyldihydrolipoyl)lysine; 2-Methyl-trans-aconitate

Name of this pathway: Propanoate metabolism - Devosia oryziradicis
KEGG pathway doy00640
Class: Metabolism > Carbohydrate metabolism

## Modules complete in this genome
Propanoyl-CoA metabolism, propanoyl-CoA => succinyl-CoA (M00741)

## Related pathways
Glycolysis / Gluconeogenesis; Citrate cycle (TCA cycle); Glycine, serine and threonine metabolism; Cysteine and methionine metabolism; Valine, leucine and isoleucine degradation; beta-Alanine metabolism; Pyruvate metabolism; C5-Branched dibasic acid metabolism; Pantothenate and CoA biosynthesis
